MapMan bin: Photosynthesis > photophosphorylation > chlororespiration > NADH dehydrogenase-like (NDH) complex > assembly and maintenance > Cpn60 chaperonin heterodimer
Species: Brassica napus
Database: MapMan bin assignment (PLAZA 5.0)
Identifier: 1.1.8.1.6.2
Parent bin: Photosynthesis > photophosphorylation > chlororespiration > NADH dehydrogenase-like (NDH) complex > assembly and maintenance
Child terms with annotated genes: Photosynthesis > photophosphorylation > chlororespiration > NADH dehydrogenase-like (NDH) complex > assembly and maintenance > Cpn60 chaperonin heterodimer > subunit alpha (8); Photosynthesis > photophosphorylation > chlororespiration > NADH dehydrogenase-like (NDH) complex > assembly and maintenance > Cpn60 chaperonin heterodimer > subunit beta (12)

Photosynthesis > photophosphorylation > chlororespiration > NADH dehydrogenase-like (NDH) complex > assembly and maintenance > Cpn60 chaperonin heterodimer > subunit alpha (8):
- A02p05100
- A03p26450
- A04p21270
- A07p18530
- C02p10150
- C03p31720
- C04p23540
- C04p57100

Photosynthesis > photophosphorylation > chlororespiration > NADH dehydrogenase-like (NDH) complex > assembly and maintenance > Cpn60 chaperonin heterodimer > subunit beta (12):
A03p13400, C03p92810, C07p19210, A05p17450, A03p38220, C06p16080, C09p48090, C03p46390, C03p15660, A08p00630, C03p46420, A07p12820
